One subsystem of EMBL GEMs Phaeospirillum molischianum DSM 120, a genome-scale metabolic model of Phaeospirillum molischianum DSM 120: 53 reactions and 23 genes.
The model file names no subsystems; reactions are grouped by the subsystem or pathway that their identifiers have in BiGG, VMH, KEGG or MetaCyc, so a group may be only a fragment of its pathway.

1. Acyl-CoA dehydrogenase (butanoyl-CoA), EC 1.3.99.3
   Butanoyl-CoA + Flavin adenine dinucleotide oxidized <-> Crotonoyl-CoA + Flavin adenine dinucleotide reduced  (cytosol)
   Genes: WP_002726977.1 or WP_002727113.1 or WP_002728585.1

2. 3-hydroxyacyl-CoA dehydratase (3-hydroxybutanoyl-CoA), EC 4.2.1.55
   (S)-3-Hydroxybutanoyl-CoA <-> Crotonoyl-CoA + H2O  (cytosol)
   Genes: WP_002726490.1 or WP_002727104.1 or WP_002729390.1

3. Acyl-CoA dehydrogenase (hexanoyl-CoA), EC 1.3.99.3
   Flavin adenine dinucleotide oxidized + Hexanoyl-CoA (n-C6:0CoA) <-> Flavin adenine dinucleotide reduced + Trans-Hex-2-enoyl-CoA  (cytosol)
   Genes: WP_002726977.1 or WP_002727113.1 or WP_002728585.1

4. 3-hydroxyacyl-CoA dehydratase (3-hydroxyhexanoyl-CoA), EC 4.2.1.74
   (S)-3-Hydroxyhexanoyl-CoA <-> H2O + Trans-Hex-2-enoyl-CoA  (cytosol)
   Genes: WP_002726490.1 or WP_002727104.1 or WP_002729390.1

5. Acyl-CoA dehydrogenase (octanoyl-CoA), EC 1.3.99.3
   Flavin adenine dinucleotide oxidized + Octanoyl-CoA (n-C8:0CoA) <-> Flavin adenine dinucleotide reduced + Trans-Oct-2-enoyl-CoA  (cytosol)
   Genes: WP_002726977.1 or WP_002728585.1

6. 3-hydroxyacyl-CoA dehydratase (3-hydroxyoctanoyl-CoA), EC 4.2.1.74
   (S)-3-Hydroxyoctanoyl-CoA <-> H2O + Trans-Oct-2-enoyl-CoA  (cytosol)
   Genes: WP_002726490.1 or WP_002727104.1 or WP_002729390.1

7. Acyl-CoA dehydrogenase (dodecanoyl-CoA), EC 1.3.99.3
   Dodecanoyl-CoA (n-C12:0CoA) + Flavin adenine dinucleotide oxidized -> Trans-Dodec-2-enoyl-CoA + Flavin adenine dinucleotide reduced  (cytosol)
   Genes: WP_002726977.1 or WP_002728585.1

8. 3-hydroxyacyl-CoA dehydratase (3-hydroxydodecanoyl-CoA), EC 4.2.1.74
   (S)-3-Hydroxydodecanoyl-CoA <-> Trans-Dodec-2-enoyl-CoA + H2O  (cytosol)
   Genes: WP_002726490.1 or WP_002727104.1 or WP_002729390.1

9. Acyl-CoA dehydrogenase (tetradecanoyl-CoA), EC 1.3.99.3
   Flavin adenine dinucleotide oxidized + Tetradecanoyl-CoA (n-C14:0CoA) <-> Flavin adenine dinucleotide reduced + Trans-Tetradec-2-enoyl-CoA  (cytosol)
   Genes: WP_002726977.1 or WP_002728585.1

10. 3-cis-2-trans-enoyl-CoA isomerase, EC 5.3.3.8
   Tetradecenoyl-CoA (n-C14:1CoA) <-> Trans-Tetradec-2-enoyl-CoA  (cytosol)
   Genes: WP_002726490.1 or WP_002727104.1 or WP_002727370.1

11. 3-hydroxyacyl-CoA dehydratase (3-hydroxytetradecanoyl-CoA), EC 4.2.1.74
   (S)-3-Hydroxytetradecanoyl-CoA <-> H2O + Trans-Tetradec-2-enoyl-CoA  (cytosol)
   Genes: WP_002726490.1 or WP_002727104.1 or WP_002729390.1

12. Acyl-CoA dehydrogenase (octadecanoyl-CoA)
   Flavin adenine dinucleotide oxidized + Stearoyl-CoA (n-C18:0CoA) <-> Flavin adenine dinucleotide reduced + Trans-Octadec-2-enoyl-CoA  (cytosol)
   Genes: WP_002726977.1 or WP_002728585.1

13. 3-cis-2-trans-enoyl-CoA isomerase, EC 5.3.3.8
   Octadecenoyl-CoA (n-C18:1CoA) <-> Trans-Octadec-2-enoyl-CoA  (cytosol)
   Genes: WP_002726490.1 or WP_002727104.1 or WP_002727370.1

14. 3-hydroxyacyl-CoA dehydratase (3-hydroxyoctadecanoyl-CoA), EC 4.2.1.134
   (S)-3-Hydroxyoctadecanoyl-CoA <-> H2O + Trans-Octadec-2-enoyl-CoA  (cytosol)
   Genes: WP_002726490.1 or WP_002727104.1

15. 3-cis-2-trans-enoyl-CoA isomerase, EC 5.3.3.8
   Hexadecenoyl-CoA (n-C16:1CoA) <-> Trans-Hexadec-2-enoyl-CoA  (cytosol)
   Genes: WP_002726490.1 or WP_002727104.1 or WP_002727370.1

16. Acyl-CoA dehydrogenase (hexadecanoyl-CoA), EC 1.3.99.3
   Flavin adenine dinucleotide oxidized + Palmitoyl-CoA (n-C16:0CoA) <-> Flavin adenine dinucleotide reduced + Trans-Hexadec-2-enoyl-CoA  (cytosol)
   Genes: WP_002726977.1 or WP_002728585.1

17. 3-hydroxyacyl-CoA dehydratase (3-hydroxyhexadecanoyl-CoA), EC 4.2.1.74
   (S)-3-Hydroxyhexadecanoyl-CoA <-> H2O + Trans-Hexadec-2-enoyl-CoA  (cytosol)
   Genes: WP_002726490.1 or WP_002727104.1 or WP_002729390.1

18. Acetyl-CoA C-acetyltransferase, EC 2.3.1.9
   2 Acetyl-CoA <-> Acetoacetyl-CoA + Coenzyme A  (cytosol)
   Genes: WP_002728581.1 or WP_002730713.1

19. 3-hydroxyacyl-CoA dehydrogenase (acetoacetyl-CoA), EC 1.1.1.35
   Acetoacetyl-CoA + H+ + Nicotinamide adenine dinucleotide - reduced <-> (S)-3-Hydroxybutanoyl-CoA + Nicotinamide adenine dinucleotide  (cytosol)
   Genes: WP_002730366.1

20. 3-hydroxyacyl-CoA dehydrogenase (acetoacetyl-CoA), EC 1.1.1.35
   (S)-3-Hydroxybutanoyl-CoA + Nicotinamide adenine dinucleotide -> Acetoacetyl-CoA + H+ + Nicotinamide adenine dinucleotide - reduced  (cytosol)
   Genes: WP_002727108.1 or WP_002727370.1

21. 3-ketoacyl-CoA thiolase, EC 2.3.1.9
   Acetoacetyl-CoA + Coenzyme A -> 2 Acetyl-CoA  (cytosol)
   Genes: WP_002727111.1 or WP_002728581.1

22. Acetyl-CoA C-acyltransferase (butanoyl-CoA) (r), EC 2.3.1.9
   Acetyl-CoA + Butanoyl-CoA <-> 3-Oxohexanoyl-CoA + Coenzyme A  (cytosol)
   Genes: WP_002728581.1

23. 3-hydroxyacyl-CoA dehydrogenase (3-oxohexanoyl-CoA), EC 1.1.1.35
   3-Oxohexanoyl-CoA + H+ + Nicotinamide adenine dinucleotide - reduced <-> (S)-3-Hydroxyhexanoyl-CoA + Nicotinamide adenine dinucleotide  (cytosol)
   Genes: WP_002728583.1 or WP_002730366.1

24. 3-hydroxyacyl-CoA dehydrogenase (3-oxohexanoyl-CoA), EC 1.1.1.35
   (S)-3-Hydroxyhexanoyl-CoA + Nicotinamide adenine dinucleotide -> 3-Oxohexanoyl-CoA + H+ + Nicotinamide adenine dinucleotide - reduced  (cytosol)
   Genes: WP_002727108.1 or WP_002727370.1

25. Acetyl-CoA C-acyltransferase (hexanoyl-CoA) (r), EC 2.3.1.9
   Acetyl-CoA + Hexanoyl-CoA (n-C6:0CoA) <-> 3-Oxooctanoyl-CoA + Coenzyme A  (cytosol)
   Genes: WP_002728581.1

26. 3-hydroxyacyl-CoA dehydrogenase (3-oxooctanoyl-CoA), EC 1.1.1.35
   3-Oxooctanoyl-CoA + H+ + Nicotinamide adenine dinucleotide - reduced <-> (S)-3-Hydroxyoctanoyl-CoA + Nicotinamide adenine dinucleotide  (cytosol)
   Genes: WP_002728583.1 or WP_002730366.1

27. 3-hydroxyacyl-CoA dehydrogenase (3-oxooctanoyl-CoA), EC 1.1.1.35
   (S)-3-Hydroxyoctanoyl-CoA + Nicotinamide adenine dinucleotide -> 3-Oxooctanoyl-CoA + H+ + Nicotinamide adenine dinucleotide - reduced  (cytosol)
   Genes: WP_002727108.1 or WP_002727370.1

28. Acetyl-CoA C-acyltransferase (octanoyl-CoA) (r), EC 2.3.1.9
   Acetyl-CoA + Octanoyl-CoA (n-C8:0CoA) <-> 3-Oxodecanoyl-CoA + Coenzyme A  (cytosol)
   Genes: WP_002728581.1

29. 3-hydroxyacyl-CoA dehydrogenase (3-oxodecanoyl-CoA), EC 1.1.1.35
   3-Oxodecanoyl-CoA + H+ + Nicotinamide adenine dinucleotide - reduced <-> (S)-3-Hydroxydecanoyl-CoA + Nicotinamide adenine dinucleotide  (cytosol)
   Genes: WP_002728583.1 or WP_002730366.1

30. 3-hydroxyacyl-CoA dehydratase (3-hydroxydecanoyl-CoA), EC 4.2.1.74
   (S)-3-Hydroxydecanoyl-CoA <-> Trans-Dec-2-enoyl-CoA + H2O  (cytosol)
   Genes: WP_002726490.1 or WP_002727104.1 or WP_002729390.1

31. Acyl-CoA dehydrogenase (decanoyl-CoA), EC 1.3.99.3
   Decanoyl-CoA (n-C10:0CoA) + Flavin adenine dinucleotide oxidized <-> Trans-Dec-2-enoyl-CoA + Flavin adenine dinucleotide reduced  (cytosol)
   Genes: WP_002726977.1 or WP_002728585.1

32. 3-hydroxyacyl-CoA dehydrogenase (3-oxodecanoyl-CoA), EC 1.1.1.35
   (S)-3-Hydroxydecanoyl-CoA + Nicotinamide adenine dinucleotide -> 3-Oxodecanoyl-CoA + H+ + Nicotinamide adenine dinucleotide - reduced  (cytosol)
   Genes: WP_002727108.1 or WP_002727370.1

33. Acetyl-CoA C-acyltransferase (dodecanoyl-CoA) (r), EC 2.3.1.9
   Acetyl-CoA + Dodecanoyl-CoA (n-C12:0CoA) <-> 3-Oxotetradecanoyl-CoA + Coenzyme A  (cytosol)
   Genes: WP_002728581.1

34. 3-hydroxyacyl-CoA dehydrogenase (3-oxotetradecanoyl-CoA), EC 1.1.1.35
   3-Oxotetradecanoyl-CoA + H+ + Nicotinamide adenine dinucleotide - reduced <-> (S)-3-Hydroxytetradecanoyl-CoA + Nicotinamide adenine dinucleotide  (cytosol)
   Genes: WP_002728583.1 or WP_002730366.1

35. 3-hydroxyacyl-CoA dehydrogenase (3-oxotetradecanoyl-CoA), EC 1.1.1.35
   (S)-3-Hydroxytetradecanoyl-CoA + Nicotinamide adenine dinucleotide -> 3-Oxotetradecanoyl-CoA + H+ + Nicotinamide adenine dinucleotide - reduced  (cytosol)
   Genes: WP_002727108.1 or WP_002727370.1

36. Acetyl-CoA C-acyltransferase (tetradecanoyl-CoA) (r), EC 2.3.1.9
   Acetyl-CoA + Tetradecanoyl-CoA (n-C14:0CoA) <-> 3-Oxohexadecanoyl-CoA + Coenzyme A  (cytosol)
   Genes: WP_002728581.1

37. 3-hydroxyacyl-CoA dehydrogenase (3-oxohexadecanoyl-CoA), EC 1.1.1.35
   3-Oxohexadecanoyl-CoA + H+ + Nicotinamide adenine dinucleotide - reduced <-> (S)-3-Hydroxyhexadecanoyl-CoA + Nicotinamide adenine dinucleotide  (cytosol)
   Genes: WP_002728583.1 or WP_002730366.1

38. 3-hydroxyacyl-CoA dehydrogenase (3-oxohexadecanoyl-CoA), EC 1.1.1.35
   (S)-3-Hydroxyhexadecanoyl-CoA + Nicotinamide adenine dinucleotide -> 3-Oxohexadecanoyl-CoA + H+ + Nicotinamide adenine dinucleotide - reduced  (cytosol)
   Genes: WP_002727108.1 or WP_002727370.1

39. Acetyl-CoA acyltransferase (hexadecanoyl-CoA), (r)
   3-Oxooctadecanoyl-CoA + Coenzyme A <-> Acetyl-CoA + Palmitoyl-CoA (n-C16:0CoA)  (cytosol)
   Genes: WP_002728581.1

40. Acetyl-CoA carboxylase, EC 6.4.1.2
   Acetyl-CoA + ATP + Bicarbonate -> ADP + H+ + Malonyl-CoA + Phosphate  (cytosol)
   Genes: WP_002726551.1 and WP_002727877.1 and WP_002727878.1 and WP_002727899.1

41. Malonyl-CoA-ACP transacylase, EC 2.3.1.86
   Acyl carrier protein + Malonyl-CoA <-> Coenzyme A + Malonyl-[acyl-carrier protein]  (cytosol)
   Genes: WP_002728306.1 or (WP_002728306.1 and WP_002728310.1)

42. Beta-ketoacyl-ACP synthase, EC 2.3.1.86
   Acetyl-ACP + H+ + Malonyl-[acyl-carrier protein] -> Acyl carrier protein + Acetoacetyl-ACP + CO2  (cytosol)
   Genes: WP_002728320.1 or WP_040567079.1

43. Acetyl-CoA ACP transacylase, EC 2.3.1.86
   Acyl carrier protein + Acetyl-CoA <-> Acetyl-ACP + Coenzyme A  (cytosol)
   Genes: WP_002728320.1 or WP_040567079.1 or (WP_002728310.1 and WP_040567079.1)

44. Beta-ketoacyl-ACP synthase (2), EC 2.3.1.180
   Acetyl-CoA + H+ + Malonyl-[acyl-carrier protein] -> Acetoacetyl-ACP + CO2 + Coenzyme A  (cytosol)
   Genes: WP_002728320.1 or WP_040567079.1

45. 3-hydroxy-myristoyl-ACP synthesis
   Dodecanoyl-ACP (n-C12:0ACP) + 2 H+ + Malonyl-[acyl-carrier protein] + Nicotinamide adenine dinucleotide phosphate - reduced -> (R)-3-Hydroxytetradecanoyl-[acyl-carrier protein] + Acyl carrier protein + CO2 + Nicotinamide adenine dinucleotide phosphate  (cytosol)
   Genes: WP_002728308.1 and WP_002728320.1

46. Malonyl-ACP decarboxylase, EC 4.1.1.87
   H+ + Malonyl-[acyl-carrier protein] -> Acetyl-ACP + CO2  (cytosol)
   Genes: WP_002728320.1 or WP_040567079.1

47. Acetyl-CoA C-acyltransferase (decanoyl-CoA) (r), EC 2.3.1.9
   3-Oxododecanoyl-CoA + Coenzyme A -> Acetyl-CoA + Decanoyl-CoA (n-C10:0CoA)  (cytosol)
   Genes: WP_002728581.1

48. CDP-Diacylglycerol pyrophostatase (Ecoli)
   H2O + 0.02 CDPdiacylglycerol (E coli) -> CMP + 2 H+ + 0.02 Phosphatidate (E.coli)  (cytosol)

49. CDP-Diacylglycerol synthetase (Ecoli)
   CTP + H+ + 0.02 Phosphatidate (E.coli) <-> Diphosphate + 0.02 CDPdiacylglycerol (E coli)  (cytosol)
   Genes: WP_002727541.1

50. 3-hydroxyacyl-CoA dehydrogenase (3-oxododecanoyl-CoA), EC 1.1.1.35
   3-Oxododecanoyl-CoA + H+ + Nicotinamide adenine dinucleotide - reduced <-> (S)-3-Hydroxydodecanoyl-CoA + Nicotinamide adenine dinucleotide  (cytosol)
   Genes: WP_002728583.1 or WP_002730366.1

51. 3-hydroxyacyl-CoA dehydrogenase (3-oxododecanoyl-CoA), EC 1.1.1.35
   (S)-3-Hydroxydodecanoyl-CoA + Nicotinamide adenine dinucleotide -> 3-Oxododecanoyl-CoA + H+ + Nicotinamide adenine dinucleotide - reduced  (cytosol)
   Genes: WP_002727108.1 or WP_002727370.1

52. 3-hydroxyacyl-CoA dehydrogenase (3-oxooctadecanoyl-CoA), peroxisomal, EC 1.1.1.35
   3-Oxooctadecanoyl-CoA + H+ + Nicotinamide adenine dinucleotide - reduced <-> (S)-3-Hydroxyoctadecanoyl-CoA + Nicotinamide adenine dinucleotide  (cytosol)
   Genes: WP_002730366.1

53. 3-hydroxyacyl-CoA dehydrogenase (3-oxooctadecanoyl-CoA), EC 1.1.1.35
   (S)-3-Hydroxyoctadecanoyl-CoA + Nicotinamide adenine dinucleotide -> 3-Oxooctadecanoyl-CoA + H+ + Nicotinamide adenine dinucleotide - reduced  (cytosol)
   Genes: WP_002727370.1

Genes: WP_002728581.1, WP_002730713.1, WP_002726551.1, WP_002727877.1, WP_002727878.1, WP_002727899.1, WP_002726977.1, WP_002727113.1, WP_002728585.1, WP_002728320.1, WP_040567079.1, WP_002728310.1, WP_002726490.1, WP_002727104.1, WP_002727370.1, WP_002727541.1, WP_002729390.1, WP_002730366.1, WP_002727108.1, WP_002728583.1, WP_002728308.1, WP_002727111.1, WP_002728306.1

Subsystem: Membrane Lipid Metabolism